# Cationic antimicrobial peptide (CAMP) resistance - Agrobacterium salinitolerans
KEGG pathway asal01503
Organism: Agrobacterium salinitolerans (Prokaryotes > Bacteria > Alphaproteobacteria > Agrobacterium)
Derived from the reference map by orthology, which does not show that the pathway is active here.
Only part of this genome's gene assignments is listed here.
Class: Human Diseases > Drug resistance: antimicrobial

Interactions and regulation (reference wiring, genes placed by orthology)
- Key: -> activation, -| inhibition, => induced expression, =| repressed expression, --- binding, -+- dissociation, ..> indirect effect, -/- lost interaction, ... state change.
- CFBP5507_05770 [acrA] group (CFBP5507_05770 [acrA], CFBP5507_11530 [acrA], CFBP5507_22945 [acrA], CFBP5507_25700 [acrA]) --- CFBP5507_10685 [acrB] group (CFBP5507_10685 [acrB], CFBP5507_11535 [acrB], CFBP5507_22950 [acrB], CFBP5507_25695 [acrB])
- lpxA -> KDO2-lipid A

Genes
- lpxA (CFBP5507_05330): UDP-N-acetylglucosamine acyltransferase [K00677; EC 2.3.1.129]
- CFBP5507_05110: N-acetylmuramoyl-L-alanine amidase [K01448; EC 3.5.1.28]
- CFBP5507_05770: efflux RND transporter periplasmic adaptor subunit [K03585]
- CFBP5507_11530: efflux RND transporter periplasmic adaptor subunit [K03585]
- CFBP5507_22945: efflux RND transporter periplasmic adaptor subunit [K03585]
- CFBP5507_25700: efflux RND transporter periplasmic adaptor subunit [K03585]
- mprF (CFBP5507_11325): phosphatidylglycerol lysyltransferase [K14205; EC 2.3.2.3]
- CFBP5507_10685: efflux RND transporter permease subunit [K18138]
- CFBP5507_11535: efflux RND transporter permease subunit [K18138]
- CFBP5507_22950: multidrug efflux RND transporter permease subunit [K18138]
- CFBP5507_25695: efflux RND transporter permease subunit [K18138]
